Pathway: Nitrotoluene degradation - Enterobacter cloacae ECNIH5
KEGG pathway ecli00633
Organism: Enterobacter cloacae ECNIH5 (Prokaryotes > Bacteria > Enterobacteria > Enterobacter)
Genes are placed on KEGG's reference pathway by orthology. The organism may not use every step.
Class: Metabolism > Xenobiotics biodegradation and metabolism

Reactions
Trinitrotoluene => 4-Hydroxylamino-2,6-dinitrotoluene. Trinitrotoluene + 2 NADPH + 2 H+ <=> 4-Hydroxylamino-2,6-dinitrotoluene + 2 NADP+ + H2O (R08014, EC 1.-.-.-). Catalysed by nitroreductase / dihydropteridine reductase: ECNIH5_05535; N-ethylmaleimide reductase: ECNIH5_09355, ECNIH5_18400.
Trinitrotoluene => 4-Hydroxylamino-2,6-dinitrotoluene. Trinitrotoluene + 2 NADH + 2 H+ <=> 4-Hydroxylamino-2,6-dinitrotoluene + 2 NAD+ + H2O (R08017, EC 1.-.-.-). Catalysed by nitroreductase / dihydropteridine reductase: ECNIH5_05535; N-ethylmaleimide reductase: ECNIH5_09355, ECNIH5_18400.
Trinitrotoluene => 2-Hydroxylamino-4,6-dinitrotoluene. Trinitrotoluene + 2 NADH + 2 H+ <=> 2-Hydroxylamino-4,6-dinitrotoluene + 2 NAD+ + H2O (R08042, EC 1.-.-.-). Catalysed by nitroreductase / dihydropteridine reductase: ECNIH5_05535; N-ethylmaleimide reductase: ECNIH5_09355, ECNIH5_18400.

Other genes on the map
ECNIH5_07095: nitroreductase
